# Endocytosis - Hydrogenovibrio thermophilus
KEGG pathway htr04144
Organism: Hydrogenovibrio thermophilus (Prokaryotes > Bacteria > other Gammaproteobacteria > Hydrogenovibrio)
The steps and any description are KEGG's general ones. This genome's genes are matched to them by orthology.
Class: Cellular Processes > Transport and catabolism

Endocytosis is a mechanism for cells to remove ligands, nutrients, and plasma membrane (PM) proteins, and lipids from the cell surface, bringing them into the cell interior. Transmembrane proteins entering through clathrin-dependent endocytosis (CDE) have sequences in their cytoplasmic domains that bind to the APs (adaptor-related protein complexes) and enable their rapid removal from the PM. In addition to APs and clathrin, there are numerous accessory proteins including dynamin. Depending on the various proteins that enter the endosome membrane, these cargoes are sorted to distinct destinations. Some cargoes, such as nutrient receptors, are recycled back to the PM. Ubiquitylated membrane proteins, such as activated growth-factor receptors, are sorted into intraluminal vesicles and eventually end up in the lysosome lumen via multivesicular endosomes (MVEs). There are distinct mechanisms of clathrin-independent endocytosis (CIE) depending upon the cargo and the cell type.

Genes
  EPV75_06270: hypothetical protein [K01115; EC 3.1.4.4]
